Acetyl-CoA biosynthesis in Streptomyces caelestis

Class: Metabolic intermediate biosynthesis. Proteins placed by automatic annotation (unreviewed entries).

Sub-pathway: acetyl-CoA from acetate
Step 1 of 2: acetate kinase (EC 2.7.2.1). Genes: ackA (ADK41_14240, A0A0M9X8Z0), ackA (HDA41_005560, A0A7W9H8Z5)
  acetate + ATP = acetyl phosphate + ADP [RHEA:11352]
Step 2 of 2: phosphate acetyltransferase (EC 2.3.1.8). Genes: HDA41_005561 (A0A7W9H8J5)
  acetyl-CoA + phosphate = acetyl phosphate + CoA [RHEA:19521]
